DUMP biosynthesis in Neoroseomonas alkaliterrae

Class: Pyrimidine metabolism. Proteins placed by automatic annotation (unreviewed entries).

Sub-pathway: dUMP from dCTP (dUTP route)
Step 1 of 2: dCTP deaminase (EC 3.5.4.13). Genes: dcd (FHS88_002735, A0A840XU89)
  dCTP + H2O + H(+) = dUTP + NH4(+) [RHEA:22680]
Step 2 of 2: dUTP diphosphatase (EC 3.6.1.23). Genes: dut (FHS88_000123, A0A840Y177)
  dUTP + H2O = dUMP + diphosphate + H(+) [RHEA:10248]
